Cell wall organisation > cell wall proteins > expansin activities
Miscanthus sinensis, MapMan bin assignment (PLAZA 5.0)

Identifier: 21.4.2
Parent bin: Cell wall organisation > cell wall proteins
Child terms with annotated genes: Cell wall organisation > cell wall proteins > expansin activities > alpha-class expansin (58); Cell wall organisation > cell wall proteins > expansin activities > alpha-like-class expansin (5); Cell wall organisation > cell wall proteins > expansin activities > beta-class expansin (3)

Cell wall organisation > cell wall proteins > expansin activities > alpha-class expansin (58):
- Misin01G211700
- Misin01G211800
- Misin01G211900
- Misin01G221600
- Misin01G297200
- Misin01G478300
- Misin01G478500
- Misin02G208500
- Misin02G208600
- Misin02G208700
- Misin02G208800
- Misin02G208900
- Misin02G209000
- Misin02G209100
- Misin02G289500
- Misin02G330500
- Misin02G471000
- Misin02G471100
- Misin03G262600
- Misin04G147500
- Misin04G286700
- Misin05G088900
- Misin05G113100
- Misin05G126800
- Misin05G317500
- Misin06G093200
- Misin06G093700
- Misin06G107500
- Misin06G305800
- Misin07G113600
- Misin07G114900
- Misin07G271800
- Misin07G279200
- Misin07G481800
- Misin08G113100
- Misin08G114900
- Misin08G116000
- Misin08G116100
- Misin08G270700
- Misin09G151000
- Misin11G027000
- Misin11G185000
- Misin12G002700
- Misin13G145400
- Misin16G046000
- Misin16G173300
- Misin17G172100
- Misin18G004500
- Misin18G269900
- Misin19G187200
- MisinT004900
- MisinT034100
- MisinT115300
- MisinT127300
- MisinT136900
- MisinT137000
- MisinT224700
- MisinT234100

Cell wall organisation > cell wall proteins > expansin activities > alpha-like-class expansin (5):
Misin02G504800, Misin02G283000, Misin01G494700, Misin04G282500, Misin01G294100

Cell wall organisation > cell wall proteins > expansin activities > beta-class expansin (3):
Misin07G421000, Misin08G216400, Misin12G162900
